D-Amino acid metabolism - Desulfosporosinus orientis
KEGG pathway dor00470
Organism: Desulfosporosinus orientis (Prokaryotes > Bacteria > Clostridia > Desulfosporosinus)
Derived from the reference map by orthology, which does not show that the pathway is active here.
Class: Metabolism > Metabolism of other amino acids

## Reactions
* L-Arginine <=> D-Arginine (R00567, EC 5.1.1.10). Catalysed by amino-acid racemase: Desor_3615.
* L-Alanine <=> D-Alanine (R00401, EC 5.1.1.1). Catalysed by alanine racemase: Desor_0521, Desor_5546.
* D-Alanine => D-Alanyl-D-alanine. ATP + 2 D-Alanine <=> ADP + Orthophosphate + D-Alanyl-D-alanine (R01150, EC 6.3.2.4). Catalysed by D-alanine-D-alanine ligase: Desor_3197.
* L-Aspartate <=> D-Aspartate (R00491, EC 5.1.1.13). Catalysed by aspartate racemase: Desor_2743, Desor_4263.
* L-Glutamine <=> D-Glutamine (R00579, EC 5.1.1.10). Catalysed by amino-acid racemase: Desor_3615.
* D-Glutamate => UDP-N-acetylmuramoyl-L-alanyl-D-glutamate. ATP + UDP-N-acetylmuramoyl-L-alanine + D-Glutamate <=> ADP + Orthophosphate + UDP-N-acetylmuramoyl-L-alanyl-D-glutamate (R02783, EC 6.3.2.9). Catalysed by UDP-N-acetylmuramoylalanine--D-glutamate ligase: Desor_4820.
* L-Glutamate <=> D-Glutamate (R00260, EC 5.1.1.3). Catalysed by glutamate racemase: Desor_5279.
* L-Serine <=> D-Serine (R00589, EC 5.1.1.10). Catalysed by amino-acid racemase: Desor_3615.
* D-Serine <=> Pyruvate. D-Serine <=> Pyruvate + Ammonia (R00221, EC 4.3.1.18). Catalysed by D-serine dehydratase: Desor_2835.
* L-Ornithine <=> D-Ornithine (R00672, EC 5.1.1.10). Catalysed by amino-acid racemase: Desor_3615.
* L-Cysteine <=> D-Cysteine (R00903, EC 5.1.1.10). Catalysed by amino-acid racemase: Desor_3615.
* D-Cysteine => Pyruvate. D-Cysteine + H2O <=> Hydrogen sulfide + Ammonia + Pyruvate (R01874, EC 4.4.1.15). Catalysed by D-cysteine desulfhydrase: Desor_0514.
* LL-2,6-Diaminoheptanedioate <=> meso-2,6-Diaminoheptanedioate (R02735, EC 5.1.1.7). Catalysed by diaminopimelate epimerase: Desor_4758, Desor_2149.
* meso-2,6-Diaminoheptanedioate => L-Lysine. meso-2,6-Diaminoheptanedioate <=> L-Lysine + CO2 (R00451, EC 4.1.1.20). Catalysed by diaminopimelate decarboxylase: Desor_4510.
* L-Lysine <=> D-Lysine (R00460, EC 5.1.1.10). Catalysed by amino-acid racemase: Desor_3615.

## Compounds on the reference map, across all species
Pyruvate; L-Glutamate; 2-Oxoglutarate; Oxaloacetate; Glycine; L-Alanine; L-Lysine; L-Aspartate; L-Arginine; L-Glutamine; L-Serine; L-Methionine; L-Ornithine; L-Phenylalanine; Acetaldehyde; L-Cysteine; D-Alanine; Putrescine; L-Histidine; L-Proline; Phenylpyruvate; L-Threonine; D-Glutamate; D-Aspartate; 5-Aminopentanoate; 2,5-Dioxopentanoate; D-Ornithine; N-Acetyl-L-glutamate; LL-2,6-Diaminoheptanedioate; meso-2,6-Diaminoheptanedioate; UDP-N-acetylmuramoyl-L-alanyl-D-glutamate; D-Lysine; D-Serine; D-Proline; D-Arginine; D-Cysteine; D-Glutamine; D-Threonine; D-Methionine; D-Alanyl-D-alanine; 5-Amino-2-oxopentanoic acid; Hydroxyproline; 4-Methylthio-2-oxobutanoic acid; Bacitracin; Cadaverine; D-Lombricine; 5-Oxo-D-proline; D-Phenylalanine; N-Phospho-D-lombricine; 6-Amino-2-oxohexanoate; 2-Amino-4-oxopentanoic acid; cis-4-Hydroxy-D-proline; 1-Pyrroline-2-carboxylate; 5-Guanidino-2-oxopentanoate; 5-D-Glutamyl-D-glutamyl-peptide; (2R,4S)-2,4-Diaminopentanoate; O-D-Alanyl-poly(ribitol phosphate); 1-Pyrroline-4-hydroxy-2-carboxylate; D-Alanyl-alanyl-poly(glycerolphosphate); (2R,5S)-2,5-Diaminohexanoate; N-Acetyl-D-phenylalanine; 2-Amino-5-oxohexanoate; Linatine; 2-Oxo-4-hydroxy-5-aminovalerate; Pyrrole-2-carboxylate; D-Histidine; Staphylopine; (2S)-2-Amino-4-{[(1R)-1-carboxy-2-(1H-imidazol-4-yl)ethyl]amino}butanoate; N-Acetyl-D-glutamate

## Related pathways
* Glycolysis / Gluconeogenesis; Citrate cycle (TCA cycle); Alanine, aspartate and glutamate metabolism; Glycine, serine and threonine metabolism; Cysteine and methionine metabolism; Lysine biosynthesis; Lysine degradation; Arginine and proline metabolism; Histidine metabolism; Phenylalanine metabolism; Peptidoglycan biosynthesis; Pyruvate metabolism
